Organism: Mycobacteroides stephanolepidis. Proteins placed by automatic annotation (unreviewed entries).

Sub-pathway: acetyl-CoA from acetate
Step 1 of 2: acetate kinase (EC 2.7.2.1). Genes: ackA (MSTE_04402, A0A1Z4F3A2)
  acetate + ATP = acetyl phosphate + ADP [RHEA:11352]
Step 2 of 2: phosphate acetyltransferase (EC 2.3.1.8). Genes: MSTE_04403 (A0A1Z4F3D0)
  acetyl-CoA + phosphate = acetyl phosphate + CoA [RHEA:19521]

Pathway: acetyl-CoA biosynthesis (metabolic intermediate biosynthesis) in Mycobacteroides stephanolepidis.
